2759694.3 (emmamglass/bacterialvaginosis_interactions): Exchange and demand reactions
Organism: Gardnerella massiliensis
97 reactions.

Boundary reactions, extracellular, both ways: Oxaloacetate; 3MOP; L-ala-L-gln; Selenite; TPP; Mg; L-Prolinylglycine; L-ala-L-leu; Tetradecenoyl-CoA; Catechol; Farnesylfarnesylgeraniol; Tetrathionate; Sphinganine 1-phosphate; K+; FADH2; Ala-Ala; Selenocysteine; UDP-N-acetylglucosamine; Cl-; Mn2+; Quinolinate; dAMP; Co3+; L-met-L-ala; Citrate; tetracosanoate; L-ala-L-his; Sulfate; Dethiobiotin; Supraene; Malonyl-CoA; fe3; L-alanine-D-glutamate-meso-2,6-diaminoheptanedioate-D-alanine; 5-Methyltetrahydrofolate; Cellotetraose; Na+; 3-Methyl-2-oxobutanoate; Farnesyldiphosphate; Ca2+; Acetyl-ACP; hexadecanoyl-acp; fructoselysine; H+; H2O; methymenaquinol 7; Sulfite; L-Alanine; L-Arginine; L-Asparagine; L-Aspartate; L-Cysteine; L-Glutamine; L-Glutamate; Glycine; L-Histidine; L-Isoleucine; L-Leucine; L-Lysine; L-Methionine; L-Phenylalanine; L-Proline; L-Serine; L-Threonine; L-Tryptophan; L-Tyrosine; L-Valine; D-Glucose; Co2+; Fe2+; Dihydropteroate; Phosphopantetheine; 4MOP; Dephospho-CoA; Putrescine; N-Acetylputrescine; Succinate; Niacin; 4-Hydroxybutanoate; Pantoate; Prephenate; 2-Hydroxybutyrate; Phenylpropanoate; PACT; LL-2,6-Diaminopimelate; Citrulline; 5-10-Methylenetetrahydrofolate; 2-Dehydropantoate; N-Acetyl-D-glucosamine1-phosphate; FAD; NH3; Sarcosine; L-Malate; Selenate; O2; 6-hydroxymethyl dihydropterin; N2.

Boundary reactions, cytosol, leaves the system: Biomass.